Organism: Saccharum spontaneum
Source: MapMan bin assignment (PLAZA 5.0)

Genes assigned to this bin (2):
- Sspon.04G0024030-1B
- Sspon.04G0002560-1A

MapMan bin: External stimuli response > light > red/far red light > substrate adaptor module of CUL4-DDB1 ubiquitin ligase complex > component COP1
Identifier: 26.1.1.3.1
Parent bin: External stimuli response > light > red/far red light > substrate adaptor module of CUL4-DDB1 ubiquitin ligase complex
